L-asparagine biosynthesis in Acromyrmex insinuator

Class: Amino-acid biosynthesis. Proteins placed by automatic annotation (unreviewed entries).

Sub-pathway: L-asparagine from L-aspartate (L-Gln route)
Step 1 of 1: asparagine synthase (glutamine-hydrolyzing) (EC 6.3.5.4). Genes: Asns (G6Z75_0007437, A0A836E8H5)
  L-aspartate + L-glutamine + ATP + H2O = L-asparagine + L-glutamate + AMP + diphosphate + H(+) [RHEA:12228]
